Organism: Punica granatum
Source: MapMan bin assignment (PLAZA 5.0)

Genes assigned to this bin (1):
- PGR102G2481

MapMan bin: RNA biosynthesis > RNA polymerase II-dependent transcription > transcription co-activation > MEDIATOR complex > regulatory kinase module > component CDK8
Identifier: 15.3.4.4.4.3
Parent bin: RNA biosynthesis > RNA polymerase II-dependent transcription > transcription co-activation > MEDIATOR complex > regulatory kinase module
